Guanine degradation in Povalibacter uvarum

Class: Purine metabolism. Proteins placed by automatic annotation (unreviewed entries).

Sub-pathway: xanthine from guanine
Step 1 of 1: guanine deaminase (EC 3.5.4.3). Genes: HNQ60_004417 (A0A841HQN6)
  guanine + H2O + H(+) = xanthine + NH4(+) [RHEA:14665]
